Organism: Rattus norvegicus
Category: Metabolite Pathway / Disease
Propagated by homology from PW000554

Summary:
Corticosterone methyloxidase type II (CMO-II) deficiency, also called 18-oxidase defiency or aldosterone deficiency II among other names, is a genetic disorder that is autosomally linked. It is caused by a mutation in the cytochrome P450 11B2 gene, whose protein product is responsible for the formation of aldosterone from 18-hydroxycorticosterone (18-OHB), as well as converting progesterone to 11b-hydroxyprogesterone. The conversion of 18-OHB to aldosterone is the only reaction that uses 18-OHB, and due to the enzyme not being entirely functional, it builds up in the cell, while aldosterone levels will be lowered. However, since progesterone and 11b-hydroxyprogesterone are both produced and used by other reactions, their levels in the cell are not changed as drastically. Compared to the CMO-I deficiency, the CMO-II deficiency has less severe mutations in the gene, which cause it to have less severe changes in aldosterone and 18-OHB concentrations. The CMO-II deficiency, and its resulting aldosterone deficiency can cause a salt-wasting phenotype in children, due to aldosterone being responsible for the resorption of sodium in the body, as well as secretion of potassium. With levels of aldosterone being lower due to this deficiency, excess sodium is excreted in the urine, and higher than average levels of potassium in the serum. Aside salt-wasting and potential failure to thrive as an infant due to this, there are no symptoms, such as genital abnormalities, that are seen in similar salt-wasting disorders like CYP21 deficiency.

Proteins:
Reduced adrenal ferredoxin; Oxidized adrenal ferredoxin; Corticosteroid 11-beta-dehydrogenase isozyme 1 (Hsd11b1, Q6LDH6); Cytochrome P450 11B3, mitochondrial (Cyp11b3, P30100); Steroid 21-hydroxylase (Cyp21, Q64562); Steroid 17-alpha-hydroxylase/17,20 lyase (Cyp17a1, Q6LAE5); 3 beta-hydroxysteroid dehydrogenase type 5; Cholesterol side-chain cleavage enzyme, mitochondrial (Cyp11a1, Q6LDR9); Corticosteroid 11-beta-dehydrogenase isozyme 2 (Hsd11b2, P50233); 3-alpha-hydroxysteroid dehydrogenase (Akr1c9, Q6LDE7); 3-oxo-5-beta-steroid 4-dehydrogenase (Akr1d1, P31210)

Metabolites:
11-Dehydrocorticosterone; 11b,17a,21-Trihydroxypreg-nenolone; 11b,21-Dihydroxy-3,20-oxo-5b-pregnan-18-al; 11b,21-Dihydroxy-5b-pregnane-3,20-dione; 11b-Hydroxyprogesterone; 17-Hydroxyprogesterone; 17a,20a-Dihydroxycholesterol; 17a,21-Dihydroxy-5b-pregnane-3,11,20-trione; 17a-Hydroxypregnenolone; 17α,21-Dihydroxypregnenolone; 18-Hydroxycorticosterone; 20a,22b-Dihydroxycholesterol; 20α-Hydroxycholesterol; 21-Deoxycortisol; 21-Hydroxy-5b-pregnane-3,11,20-trione; 21-Hydroxypregnenolone; 22b-Hydroxycholesterol; 3a,11b,21-Trihydroxy-20-oxo-5b-pregnan-18-al; 3a,21-Dihydroxy-5b-pregnane-11,20-dione; 3a-Hydroxy-5b-pregnane-20-one; 4-Methylpentanal; 5a-Pregnane-3,20-dione; Acceptor; Aldosterone; Cholesterol; Cortexolone; Corticosterone; Cortisol; Cortisone; Deoxycorticosterone; Dihydrocortisol; Hydrogen Ion; NAD; NADH; NADP; NADPH; Oxygen; Pregnenolone; Progesterone; Reduced acceptor; Tetrahydrocorticosterone; Tetrahydrocortisol; Tetrahydrocortisone; Water

Steps:
1. Reduced adrenal ferredoxin + Cholesterol + Hydrogen Ion + Oxygen => Water + Oxidized adrenal ferredoxin + 22b-Hydroxycholesterol; catalyst: Cholesterol side-chain cleavage enzyme, mitochondrial (Cyp11a1); EC 1.14.15.6; in Mitochondrion
2. Reduced adrenal ferredoxin + Hydrogen Ion + 22b-Hydroxycholesterol + Oxygen => Water + Oxidized adrenal ferredoxin + 20a,22b-Dihydroxycholesterol; catalyst: Cholesterol side-chain cleavage enzyme, mitochondrial (Cyp11a1); EC 1.14.15.6; in Mitochondrion
3. 2 Reduced adrenal ferredoxin + 2 Hydrogen Ion + 20a,22b-Dihydroxycholesterol + Oxygen => Pregnenolone + 2 Water + 2 Oxidized adrenal ferredoxin + 4-Methylpentanal; catalyst: Cholesterol side-chain cleavage enzyme, mitochondrial (Cyp11a1); EC 1.14.15.6; in Mitochondrion
4. Pregnenolone + NAD => NADH + Progesterone + Hydrogen Ion; catalyst: 3 beta-hydroxysteroid dehydrogenase type 5; in Endoplasmic Reticulum Membrane
5. Transport: Progesterone [Endoplasmic Reticulum] => Progesterone [Cytoplasm]
6. Reduced adrenal ferredoxin + Progesterone + Oxygen => 11b-Hydroxyprogesterone + Water + Oxidized adrenal ferredoxin; catalyst: Cytochrome P450 11B3, mitochondrial (Cyp11b3); in Mitochondrion
7. Hydrogen Ion + NADPH + Progesterone <=> 5a-Pregnane-3,20-dione + NADP; catalyst: 3-oxo-5-beta-steroid 4-dehydrogenase (Akr1d1); EC 1.3.1.3; in Cytoplasm
8. Reduced adrenal ferredoxin + Cholesterol + Hydrogen Ion + Oxygen => Water + Oxidized adrenal ferredoxin + 20α-Hydroxycholesterol; catalyst: Cholesterol side-chain cleavage enzyme, mitochondrial (Cyp11a1); EC 1.14.15.6; in Mitochondrion
9. 20α-Hydroxycholesterol + Reduced adrenal ferredoxin + Hydrogen Ion + Oxygen => Water + Oxidized adrenal ferredoxin + 20a,22b-Dihydroxycholesterol; catalyst: Cholesterol side-chain cleavage enzyme, mitochondrial (Cyp11a1); EC 1.14.15.6; in Mitochondrion
10. 20α-Hydroxycholesterol + NADPH + Hydrogen Ion + Oxygen => Water + 17a,20a-Dihydroxycholesterol + NADP; catalyst: Steroid 17-alpha-hydroxylase/17,20 lyase (Cyp17a1); in Mitochondrion
11. Reduced adrenal ferredoxin + Hydrogen Ion + 17a,20a-Dihydroxycholesterol + Oxygen => Water + Oxidized adrenal ferredoxin + 4-Methylpentanal + 17a-Hydroxypregnenolone; catalyst: Cholesterol side-chain cleavage enzyme, mitochondrial (Cyp11a1); EC 1.14.15.6; in Mitochondrion
12. NAD + 17a-Hydroxypregnenolone => NADH + 17-Hydroxyprogesterone + Hydrogen Ion; catalyst: 3 beta-hydroxysteroid dehydrogenase type 5; in Endoplasmic Reticulum Membrane
13. Reduced adrenal ferredoxin + 17-Hydroxyprogesterone + Oxygen => Water + Oxidized adrenal ferredoxin + 21-Deoxycortisol; catalyst: Cytochrome P450 11B3, mitochondrial (Cyp11b3); EC 1.14.15.4; in Mitochondrion
14. Oxygen + NADPH + 17a-Hydroxypregnenolone + Hydrogen Ion <=> Water + 17α,21-Dihydroxypregnenolone + NADP; catalyst: Steroid 21-hydroxylase (Cyp21); EC 1.14.99.10; in Endoplasmic Reticulum Membrane
15. NAD + 17α,21-Dihydroxypregnenolone => NADH + Cortexolone + Hydrogen Ion; catalyst: 3 beta-hydroxysteroid dehydrogenase type 5; in Endoplasmic Reticulum Membrane
16. Cortexolone + Reduced adrenal ferredoxin + Oxygen => Cortisol + Water + Oxidized adrenal ferredoxin; catalyst: Cytochrome P450 11B3, mitochondrial (Cyp11b3); EC 1.14.15.4; in Mitochondrion
17. Cortisol + NADP => Cortisone + NADPH + Hydrogen Ion; catalyst: Corticosteroid 11-beta-dehydrogenase isozyme 2 (Hsd11b2); EC 1.1.1.-; in Endoplasmic Reticulum Membrane
18. NADH + Cortisol + Hydrogen Ion <=> NAD + 11b,17a,21-Trihydroxypreg-nenolone; catalyst: 3 beta-hydroxysteroid dehydrogenase type 5; in Endoplasmic Reticulum Membrane
19. Reduced adrenal ferredoxin + 17α,21-Dihydroxypregnenolone + Oxygen => Water + Oxidized adrenal ferredoxin + 11b,17a,21-Trihydroxypreg-nenolone; catalyst: Cytochrome P450 11B3, mitochondrial (Cyp11b3); EC 1.14.15.4; in Mitochondrion
20. Tetrahydrocortisone + NADP <=> Hydrogen Ion + 17a,21-Dihydroxy-5b-pregnane-3,11,20-trione + NADPH; catalyst: 3-alpha-hydroxysteroid dehydrogenase (Akr1c9); in Cytoplasm
21. 17a,21-Dihydroxy-5b-pregnane-3,11,20-trione + NADP <=> Hydrogen Ion + Cortisone + NADPH; catalyst: 3-oxo-5-beta-steroid 4-dehydrogenase (Akr1d1); EC 1.3.1.3; in Cytoplasm
22. Tetrahydrocortisol + NADP <=> Hydrogen Ion + Dihydrocortisol + NADPH; catalyst: 3-alpha-hydroxysteroid dehydrogenase (Akr1c9); in Cytoplasm
23. Dihydrocortisol + NADP <=> Hydrogen Ion + Cortisol + NADPH; catalyst: 3-oxo-5-beta-steroid 4-dehydrogenase (Akr1d1); EC 1.3.1.3; in Cytoplasm
24. 3a-Hydroxy-5b-pregnane-20-one + NADP <=> Hydrogen Ion + 5a-Pregnane-3,20-dione + NADPH; catalyst: 3-alpha-hydroxysteroid dehydrogenase (Akr1c9); in Cytoplasm
25. 11b,21-Dihydroxy-3,20-oxo-5b-pregnan-18-al + NADPH => 3a,11b,21-Trihydroxy-20-oxo-5b-pregnan-18-al + NADP; catalyst: 3-alpha-hydroxysteroid dehydrogenase (Akr1c9); in Cytoplasm
26. 11b,21-Dihydroxy-3,20-oxo-5b-pregnan-18-al + NADP => Aldosterone + NADPH; catalyst: 3-oxo-5-beta-steroid 4-dehydrogenase (Akr1d1); EC 1.3.1.3; in Cytoplasm
27. Tetrahydrocorticosterone + NADP <=> 11b,21-Dihydroxy-5b-pregnane-3,20-dione + NADPH; catalyst: 3-alpha-hydroxysteroid dehydrogenase (Akr1c9); in Cytoplasm
28. Tetrahydrocorticosterone + NADP => 3a,21-Dihydroxy-5b-pregnane-11,20-dione + NADPH + Hydrogen Ion; catalyst: Corticosteroid 11-beta-dehydrogenase isozyme 1 (Hsd11b1); EC 1.1.1.146; in Endoplasmic Reticulum Membrane
29. 3a,21-Dihydroxy-5b-pregnane-11,20-dione + NADP => 21-Hydroxy-5b-pregnane-3,11,20-trione + Hydrogen Ion + NADPH; catalyst: 3-alpha-hydroxysteroid dehydrogenase (Akr1c9); in Cytoplasm
30. Water + 21-Deoxycortisol + Acceptor => Oxygen + Reduced acceptor + 11b-Hydroxyprogesterone; catalyst: Steroid 17-alpha-hydroxylase/17,20 lyase (Cyp17a1); in Endoplasmic Reticulum Membrane
31. Oxygen + Pregnenolone + Reduced acceptor => Water + Acceptor + 21-Hydroxypregnenolone; catalyst: Steroid 21-hydroxylase (Cyp21); EC 1.14.99.10; in Endoplasmic Reticulum Membrane
32. NAD + 21-Hydroxypregnenolone => NADH + Deoxycorticosterone + Hydrogen Ion; catalyst: 3 beta-hydroxysteroid dehydrogenase type 5; in Endoplasmic Reticulum Membrane
33. Reduced adrenal ferredoxin + Deoxycorticosterone + Oxygen => Water + Oxidized adrenal ferredoxin + Corticosterone; catalyst: Cytochrome P450 11B3, mitochondrial (Cyp11b3); EC 1.14.15.4; in Mitochondrion
34. Corticosterone + NADP => 11-Dehydrocorticosterone + NADPH; catalyst: Corticosteroid 11-beta-dehydrogenase isozyme 2 (Hsd11b2); EC 1.1.1.-; in Endoplasmic Reticulum
35. 11-Dehydrocorticosterone => 21-Hydroxy-5b-pregnane-3,11,20-trione; spontaneous; in Cytoplasm
36. Corticosterone => 11b,21-Dihydroxy-5b-pregnane-3,20-dione; spontaneous; in Cytoplasm
37. Reduced adrenal ferredoxin + Oxygen + Corticosterone => Water + Oxidized adrenal ferredoxin + 18-Hydroxycorticosterone; catalyst: Cytochrome P450 11B3, mitochondrial (Cyp11b3); EC 1.14.15.4; in Mitochondrion
38. Reduced adrenal ferredoxin + 18-Hydroxycorticosterone + Oxygen => 2 Water + Oxidized adrenal ferredoxin + Aldosterone; catalyst: Cytochrome P450 11B3, mitochondrial (Cyp11b3); in Mitochondrion
39. Oxygen + Progesterone + Reduced acceptor => Water + 17-Hydroxyprogesterone + Acceptor; catalyst: Steroid 17-alpha-hydroxylase/17,20 lyase (Cyp17a1); in Endoplasmic Reticulum Membrane
40. Oxygen + 17-Hydroxyprogesterone + Reduced acceptor => Water + Acceptor + Cortexolone; catalyst: Steroid 21-hydroxylase (Cyp21); EC 1.14.99.10; in Endoplasmic Reticulum Membrane
41. Oxygen + Pregnenolone + Reduced acceptor => Water + Acceptor + 17a-Hydroxypregnenolone; catalyst: Steroid 17-alpha-hydroxylase/17,20 lyase (Cyp17a1); in Endoplasmic Reticulum Membrane
42. Oxygen + Reduced acceptor + 11b-Hydroxyprogesterone => Water + Corticosterone + Acceptor; catalyst: Steroid 21-hydroxylase (Cyp21); EC 1.14.99.10; in Endoplasmic Reticulum Membrane
43. 21-Deoxycortisol + Oxygen + Reduced acceptor => Water + Acceptor + Cortisol; catalyst: Steroid 21-hydroxylase (Cyp21); EC 1.14.99.10; in Endoplasmic Reticulum Membrane
44. Oxygen + Progesterone + Reduced acceptor => Water + Acceptor + Deoxycorticosterone; catalyst: Steroid 21-hydroxylase (Cyp21); EC 1.14.99.10; in Endoplasmic Reticulum Membrane

Linked pathways:
Steroid Biosynthesis (SMP0000023) via Cholesterol

References:
PMID 9814506, PMID 1601005, PMID 1840601, PMID 1714456, PMID 1922097, PMID 1710579, PMID 1789929, PMID 8550030, PMID 2350348, PMID 1562515, PMID 2129527, PMID 2808402, PMID 15489334, PMID 1508221, PMID 9408081, PMID 2786990

Pathway: Corticosterone Methyl Oxidase II Deficiency (CMO II) (SMP0120861, PW122122)